Organism: Xylophilus rhododendri KACC 21265, genome GCF_009906855.1 (Betaproteobacteria); 21 of 26 orthologous groups of one pathway present.

- AlaS, Alanyl-tRNA synthetase (COG0013; EC 6.1.1.7): GT347_RS24265 (WP_160554635.1, 877 aa)
  tRNA(Ala) + L-alanine + ATP = L-alanyl-tRNA(Ala) + AMP + diphosphate
- ArgS, Arginyl-tRNA synthetase (COG0018; EC 6.1.1.19): GT347_RS12145 (WP_160552195.1, 561 aa)
  tRNA(Arg) + L-arginine + ATP = L-arginyl-tRNA(Arg) + AMP + diphosphate
- AspS, Aspartyl-tRNA synthetase (COG0173; EC 6.1.1.12): GT347_RS07415 (WP_160551352.1, 604 aa)
  tRNA(Asp) + L-aspartate + ATP = L-aspartyl-tRNA(Asp) + AMP + diphosphate
- CysS, Cysteinyl-tRNA synthetase (COG0215; EC 6.1.1.16): GT347_RS01390 (WP_160550278.1, 458 aa)
  tRNA(Cys) + L-cysteine + ATP = L-cysteinyl-tRNA(Cys) + AMP + diphosphate
- GatA, Asp-tRNAAsn/Glu-tRNAGln amidotransferase A subunit or related amidase (COG0154; EC 6.3.5.7): GT347_RS01615 (WP_160550320.1, 516 aa), GT347_RS04030 (WP_160550736.1, 473 aa), GT347_RS06015 (WP_160551099.1, 490 aa), GT347_RS06180 (WP_160551129.1, 449 aa), GT347_RS07200 (WP_160551314.1, 467 aa), GT347_RS08300 (WP_160551513.1, 576 aa), GT347_RS08325 (WP_160551518.1, 467 aa), GT347_RS11695 (WP_160552119.1, 506 aa), GT347_RS13715 (WP_229722302.1, 563 aa), GT347_RS14305 (WP_160552810.1, 499 aa), GT347_RS14710 (WP_160552907.1, 472 aa), GT347_RS18875 (WP_160553673.1, 457 aa), GT347_RS19275 (WP_229722387.1, 476 aa)
  L-glutamyl-tRNA(Gln) + L-glutamine + ATP + H2O = L-glutaminyl-tRNA(Gln) + L-glutamate + ADP + phosphate + H(+)
- GatB, Asp-tRNAAsn/Glu-tRNAGln amidotransferase B subunit (COG0064): GT347_RS14300 (WP_160552808.1, 481 aa)
- GatC, Asp-tRNAAsn/Glu-tRNAGln amidotransferase C subunit (COG0721): GT347_RS14310 (WP_160552812.1, 99 aa)
- GlyS, Glycyl-tRNA synthetase beta subunit (COG0751; EC 6.1.1.14): GT347_RS15610 (WP_160555383.1, 708 aa)
  tRNA(Gly) + glycine + ATP = glycyl-tRNA(Gly) + AMP + diphosphate
- GlyQ, Glycyl-tRNA synthetase alpha subunit (COG0752; EC 6.1.1.14): GT347_RS15605 (WP_160553058.1, 301 aa)
  tRNA(Gly) + glycine + ATP = glycyl-tRNA(Gly) + AMP + diphosphate
- HisS, Histidyl-tRNA synthetase (COG0124; EC 6.1.1.21): GT347_RS23960 (WP_160554579.1, 438 aa)
  tRNA(His) + L-histidine + ATP = L-histidyl-tRNA(His) + AMP + diphosphate + H(+)
- IleS, Isoleucyl-tRNA synthetase (COG0060; EC 6.1.1.5): GT347_RS21145 (WP_160554075.1, 969 aa)
  tRNA(Ile) + L-isoleucine + ATP = L-isoleucyl-tRNA(Ile) + AMP + diphosphate
- LeuS, Leucyl-tRNA synthetase (COG0495; EC 6.1.1.4): GT347_RS12240 (WP_160552208.1, 886 aa)
  tRNA(Leu) + L-leucine + ATP = L-leucyl-tRNA(Leu) + AMP + diphosphate
- LysU, Lysyl-tRNA synthetase (class II) (COG1190; EC 6.1.1.6): GT347_RS23670 (WP_160554526.1, 512 aa)
  tRNA(Lys) + L-lysine + ATP = L-lysyl-tRNA(Lys) + AMP + diphosphate
- MetG, Methionyl-tRNA synthetase (COG0143; EC 6.1.1.10): GT347_RS23330 (WP_160554467.1, 687 aa)
  tRNA(Met) + L-methionine + ATP = L-methionyl-tRNA(Met) + AMP + diphosphate
- PheS, Phenylalanyl-tRNA synthetase alpha subunit (COG0016; EC 6.1.1.20): GT347_RS24435 (WP_160554667.1, 350 aa)
  tRNA(Phe) + L-phenylalanine + ATP = L-phenylalanyl-tRNA(Phe) + AMP + diphosphate + H(+)
- PheT, Phenylalanyl-tRNA synthetase beta subunit (COG0072; EC 6.1.1.20): GT347_RS24440 (WP_160554668.1, 812 aa)
  tRNA(Phe) + L-phenylalanine + ATP = L-phenylalanyl-tRNA(Phe) + AMP + diphosphate + H(+)
- ProS, Prolyl-tRNA synthetase (COG0442; EC 6.1.1.15): GT347_RS09075 (WP_160551646.1, 581 aa)
  tRNA(Pro) + L-proline + ATP = L-prolyl-tRNA(Pro) + AMP + diphosphate
- SerS, Seryl-tRNA synthetase (COG0172; EC 6.1.1.11): GT347_RS11620 (WP_160552104.1, 304 aa), GT347_RS19010 (WP_160553698.1, 441 aa)
  (1) tRNA(Ser) + L-serine + ATP = L-seryl-tRNA(Ser) + AMP + diphosphate + H(+). (2) tRNA(Sec) + L-serine + ATP = L-seryl-tRNA(Sec) + AMP + diphosphate + H(+)
- TrpS, Tryptophanyl-tRNA synthetase (COG0180; EC 6.1.1.2): GT347_RS06125 (WP_160551119.1, 434 aa)
  tRNA(Trp) + L-tryptophan + ATP = L-tryptophyl-tRNA(Trp) + AMP + diphosphate + H(+)
- TyrS, Tyrosyl-tRNA synthetase (COG0162; EC 6.1.1.1): GT347_RS17505 (WP_160553425.1, 410 aa)
  tRNA(Tyr) + L-tyrosine + ATP = L-tyrosyl-tRNA(Tyr) + AMP + diphosphate + H(+)
- ThrS, Threonyl-tRNA synthetase (COG0441; EC 6.1.1.3): GT347_RS24415 (WP_160554664.1, 635 aa)
  tRNA(Thr) + L-threonine + ATP = L-threonyl-tRNA(Thr) + AMP + diphosphate + H(+)
Not found in this genome: AsnS (COG0017), GRS1 (COG0423), LysS (COG1384), SepRS (COG2024), ValS (COG0525)

Pathway or system: Aminoacyl-tRNA synthetases.
